Cell cycle organisation > DNA replication > endoreduplication > somatic DNA topoisomerase VI complex > subunit TOP6A
Zoysia japonica ssp. nagirizaki, MapMan bin assignment (PLAZA 5.0)

Identifier: 13.2.6.1.1
Parent bin: Cell cycle organisation > DNA replication > endoreduplication > somatic DNA topoisomerase VI complex

Genes assigned to this bin (1):
- Zjn_sc00003.1.g04200.1.sm.mk
